Nucleotide-sugar metabolism in Ligilactobacillus araffinosus DSM 20653

Class: Carbohydrate metabolism. Proteins placed by automatic annotation (unreviewed entries).

Member: UTP--glucose-1-phosphate uridylyltransferase (EC 2.7.7.9). Genes: FC64_GL000318 (A0A0R1ZD17)
  alpha-D-glucose 1-phosphate + UTP + H(+) = UDP-alpha-D-glucose + diphosphate [RHEA:19889]
